# Vasp
Organism: Rattus norvegicus (translated from human by orthology)
Evidence: text mining, prediction, high-throughput screens or automatic expansion of pathway diagrams; not curated as such by hand
Identifier: B5DEX4

Text-mined or predicted regulation:
Phosphorylation at Tyr40 by Abl1 [REACH; PMID 24401601, 26221026, 26336132, 28783324]
Phosphorylation at Ser154 by Pts [Sparser; PMID 18195108, 22182832, 25048900, 27515066, 30046761]; Pkd1 [REACH, Sparser; PMID 23846685, 24401601, 28051168]; A6HND0 [REACH, RLIMS-P; PMID 16197368, 27746688]; Prkaa1 [Sparser; PMID 24401601]; Adora2b [REACH; PMID 25850656]; A6KKD5 [REACH; PMID 27746688]; Cyth3 [REACH; PMID 19165715]; A0A0G2KAU4 [REACH; PMID 29890296]; Vasp [REACH; PMID 25298072]; Cdk7 [Sparser; PMID 12054676]; Stk4 [Sparser; PMID 29459865]; Gucy2c [Sparser; PMID 21702043]; Il6 [Sparser; PMID 23782265]; Serpinb1a [Sparser; PMID 7980622]; Irak1 [Sparser; PMID 20044140]; Prkce [Sparser; PMID 20044140]
Phosphorylation at Ser236 by Pts [Sparser; PMID 18195108, 22182832, 25048900, 28661475]; A0A8I5Y501 [REACH, Sparser; PMID 10922374, 18079117, 22216296, 29391544]; Prkaa1 [Sparser; PMID 24401601]; A6KKD5 [REACH; PMID 27746688]; A6HND0 [REACH; PMID 27746688]; Vasp [REACH; PMID 21702043]; Cdk7 [Sparser; PMID 12054676]; Gucy2c [REACH, Sparser; PMID 21702043]; Egf [REACH; PMID 23162660]; A6KB73 [Sparser; PMID 20483741]
Phosphorylation at Thr274 by Pts [Sparser; PMID 18195108, 25048900]
Phosphorylation at Ser318 by Pkd1 [REACH, Sparser; PMID 23846685, 24401601]; A6K5R6 [REACH, RLIMS-P, Sparser; PMID 26336132]